Organism: Zea mays Ky21
Source: MaizeGDB_E2P2_Ky21 E2P2 pathway table (computationally predicted pathway/genome database)

Reactions in order:
1. phosphoenolpyruvate + D-erythrose 4-phosphate + H2O => 3-deoxy-D-arabino-heptulosonate 7-phosphate + phosphate (EC 2.5.1.54)
   enzyme: 3-deoxy-7-phosphoheptulonate synthase, encoded by Zm00031ab019510, Zm00031ab027780, Zm00031ab033960, Zm00031ab033970, Zm00031ab034910, Zm00031ab090830, Zm00031ab113560, Zm00031ab165080, Zm00031ab170270, Zm00031ab206820, Zm00031ab224810, Zm00031ab268690, Zm00031ab268700, Zm00031ab295290, Zm00031ab341300, Zm00031ab366300
2. 3-deoxy-D-arabino-heptulosonate 7-phosphate => 3-dehydroquinate + phosphate (EC 4.2.3.4)
   enzyme: 3-dehydroquinate synthase, encoded by Zm00031ab107940, Zm00031ab345550

Genes (18): Zm00031ab019510, Zm00031ab027780, Zm00031ab033960, Zm00031ab033970, Zm00031ab034910, Zm00031ab090830, Zm00031ab113560, Zm00031ab165080, Zm00031ab170270, Zm00031ab206820, Zm00031ab224810, Zm00031ab268690, Zm00031ab268700, Zm00031ab295290, Zm00031ab341300, Zm00031ab366300, Zm00031ab107940, Zm00031ab345550

This is the pathway 3-dehydroquinate biosynthesis I

Identifier: PWY-6164
Pathway class: 3-Dehydroquinate Biosynthesis
Linked pathways: D-erythrose 4-phosphate -> pentose phosphate pathway (non-oxidative branch); 3-dehydroquinate -> chorismate biosynthesis from 3-dehydroquinate; phosphoenolpyruvate -> Glycolysis
Evidence in the reference record: experimental

Summary (from the reference record of this pathway):
Chorismate is an intermediate in the synthesis of three amino acids: L-phenylalanine, L-tyrosine and L-tryptophan. In addition it is a precursor of folic acid, ubiquinone, menaquinone, and enterochelin [PMID 4200844]. Chorismate is synthesized from 3-dehydroquinate, which can be synthesized in different pathways in different organisms. In this pathway, which describes 3-dehydroquinate biosynthesis in bacteria, it is synthesized from the common central metabolism intermediate D-erythrose 4-phosphate in two steps. The pathway describes the first part of the shikimate pathway (see chorismate biosynthesis I), and is found in prokaryotes (mostly bacteria) and several eukaryotes, including ascomycete fungi, apicomplexans, plants and algae [PMID 16963634]. In Escherichia coli, the first reaction in the pathway is catalyzed by three separate enzymes, each of which is subject to feedback inhibition by one of the three amino acids that are synthesized from chorismate - L-phenylalanine, L-tyrosine and L-tryptophan. The enzyme subject to regulation by tryptophan (encoded by aroH) cannot be inhibited more than 60 percent, ensuring that sufficient enzymatic activity is present to permit synthesis of the other four metabolites synthesized from chorismate even in the presence of all three amino acids.
